Organism: Mixia osmundae IAM 14324. Proteins placed by automatic annotation (unreviewed entries).

Sub-pathway: dUMP from dCTP (dUTP route)
Step 2 of 2: dUTP diphosphatase (EC 3.6.1.23). Genes: Mo04973 (E5Q_04973, G7E629)
  dUTP + H2O = dUMP + diphosphate + H(+) [RHEA:10248]

Pathway: dUMP biosynthesis (pyrimidine metabolism) in Mixia osmundae IAM 14324.
